Protein lipoylation via endogenous pathway in Streptomyces alkaliphilus

Class: Protein modification. Proteins placed by automatic annotation (unreviewed entries).

Sub-pathway: protein N(6)-(lipoyl)lysine from octanoyl-[acyl-carrier-protein]
Step 1 of 2: lipoyl(octanoyl) transferase (EC 2.3.1.181). Genes: lipB (FNQ90_23865, A0A7W3Y475)
  octanoyl-[ACP] + L-lysyl-[protein] = N(6)-octanoyl-L-lysyl-[protein] + holo-[ACP] + H(+) [RHEA:17665]
Step 2 of 2: lipoyl synthase (EC 2.8.1.8). Genes: lipA (FNQ90_23585, A0A7W3THP8)
  [[Fe-S] cluster scaffold protein carrying a second [4Fe-4S](2+) cluster] + N(6)-octanoyl-L-lysyl-[protein] + 2 oxidized [2Fe-2S]-[ferredoxin] + 2 S-adenosyl-L-methionine + 4 H(+) = [[Fe-S] cluster scaffold protein] + N(6)-[(R)-dihydrolipoyl]-L-lysyl-[protein] + 4 Fe(3+) + 2 hydrogen sulfide + 2 5'-deoxyadenosine + 2 L-methionine + 2 reduced [2Fe-2S]-[ferredoxin] [RHEA:16585]
